Wybutosine-tRNA(Phe) biosynthesis in Sapayoa aenigma

Class: tRNA modification. Proteins placed by automatic annotation (unreviewed entries).

Member: tRNA 4-demethylwyosine synthase (AdoMet-dependent) (EC 4.1.3.44). Genes: Tyw1 (SAPAEN_R03767, A0A7K7T3Z0)
  N(1)-methylguanosine(37) in tRNA(Phe) + pyruvate + S-adenosyl-L-methionine = 4-demethylwyosine(37) in tRNA(Phe) + 5'-deoxyadenosine + L-methionine + CO2 + H2O [RHEA:36347]
Member: tRNA(Phe) 7-[(3-amino-3-carboxypropyl)-4-demethylwyosine(37)-N(4)]-methyltransferase (EC 2.1.1.282). Genes: Tyw3 (SAPAEN_R04677, A0A7K7SHK3)
  4-demethyl-7-[(3S)-3-amino-3-carboxypropyl]wyosine(37) in tRNA(Phe) + S-adenosyl-L-methionine = 7-[(3S)-3-amino-3-carboxypropyl]wyosine(37) in tRNA(Phe) + S-adenosyl-L-homocysteine + H(+) [RHEA:36635]
Member: tRNA(Phe) [7-(3-amino-3-carboxypropyl)wyosine(37)-O]-methyltransferase (EC 2.1.1.290); tRNA(Phe) {7-[3-amino-3-(methoxycarbonyl)propyl]wyosine(37)-N}-methoxycarbonyltransferase (EC 2.3.1.231). Genes: Lcmt2 (SAPAEN_R00453, A0A7K7SX97)
  7-[(3S)-3-amino-3-carboxypropyl]wyosine(37) in tRNA(Phe) + S-adenosyl-L-methionine = 7-[(3S)-(3-amino-3-methoxycarbonyl)propyl]wyosine(37) in tRNA(Phe) + S-adenosyl-L-homocysteine [RHEA:36903]
  7-[(3S)-(3-amino-3-methoxycarbonyl)propyl]wyosine(37) in tRNA(Phe) + S-adenosyl-L-methionine + CO2 = wybutosine(37) in tRNA(Phe) + S-adenosyl-L-homocysteine + 2 H(+) [RHEA:37119]
